Entner-Doudoroff pathway in Sagittula stellata E-37

Class: Carbohydrate metabolism. Proteins placed by automatic annotation (unreviewed entries).

Member: phosphogluconate dehydratase (EC 4.2.1.12). Genes: edd (SSE37_05470, A3K2C4)
  6-phospho-D-gluconate = 2-dehydro-3-deoxy-6-phospho-D-gluconate + H2O [RHEA:17277]
